Nitrogen metabolism - Fervidobacterium ngatamarikiense
KEGG pathway fng00910
Organism: Fervidobacterium ngatamarikiense (Prokaryotes > Bacteria > Thermotogota > Fervidobacterium)
Derived from the reference map by orthology, which does not show that the pathway is active here.
Only part of this genome's gene assignments is listed here.
Class: Metabolism > Energy metabolism

Reactions:
Carbamoyl phosphate => Carbamate. ATP + Carbamate <=> ADP + Carbamoyl phosphate (R01395, EC 2.7.2.2). Catalysed by carbamate kinase: JM64_07590.
Hydroxylamine => Ammonia. Ammonia + NAD+ + H2O <=> Hydroxylamine + NADH + H+ (R00143, EC 1.7.99.1). Catalysed by hydroxylamine reductase: JM64_05535.
